Organism: Davidia involucrata
Source: MapMan bin assignment (PLAZA 5.0)

Genes assigned to this bin (7):
Dinv18336, Dinv42926, Dinv14961, Dinv40644, Dinv14960, Dinv43174, Dinv18337

MapMan bin: Solute transport > carrier-mediated transport > CDF superfamily > CaCA family > cation exchanger (NCL/EF-CAX)
Identifier: 24.2.9.1.4
Parent bin: Solute transport > carrier-mediated transport > CDF superfamily > CaCA family
